# Cell wall organisation > cell wall proteins > hydroxyproline-rich glycoprotein activities > extensin activities > extensin glycosylation > extensin serine O-alpha-galactosyltransferase

Organism: Salvia bowleyana
Source: MapMan bin assignment (PLAZA 5.0)

Genes assigned to this bin (1):
- SalBow2G0243

Identifier: 21.4.1.3.3.1
Parent bin: Cell wall organisation > cell wall proteins > hydroxyproline-rich glycoprotein activities > extensin activities > extensin glycosylation
